Glycogen biosynthesis in Salisediminibacterium halotolerans

Class: Glycan biosynthesis. Proteins placed by automatic annotation (unreviewed entries).

Member: glucose-1-phosphate adenylyltransferase (EC 2.7.7.27). Genes: glgC (SAMN05444126_11665, A0A1H9UXW3)
  alpha-D-glucose 1-phosphate + ATP + H(+) = ADP-alpha-D-glucose + diphosphate [RHEA:12120]
Member: starch synthase (EC 2.4.1.21). Genes: glgA (SAMN05444126_11663, A0A1H9UXL7)
  [(1->4)-alpha-D-glucosyl](n) + ADP-alpha-D-glucose = [(1->4)-alpha-D-glucosyl](n+1) + ADP + H(+) [RHEA:18189]
Other members. Genes: glgB (SAMN05444126_11666, A0A1H9UZ01)
